Nitrogen metabolism in Lactobacillus odoratitofui DSM 19909 JCM 15043
Subsystem of EMBL GEMs Lactobacillus odoratitofui DSM 19909 JCM 15043, a genome-scale metabolic model of Lactobacillus odoratitofui DSM 19909 JCM 15043. It holds 3 reactions and 4 genes.
The model file names no subsystems; reactions are grouped by the subsystem or pathway that their identifiers have in BiGG, VMH, KEGG or MetaCyc, so a group may be only a fragment of its pathway.

1. Allantoinase (ALLTN), EC 3.5.2.5
   Allantoin + H2O => Allantoate + H+  (cytosol)
   Genes: WP_056948295.1

2. Carbamate kinase (CBMKr), EC 2.7.2.2
   ATP + CO2 + Ammonium <=> ADP + Carbamoyl phosphate + 2 H+  (cytosol)
   Genes: WP_054700222.1 or WP_054701194.1 or WP_056946707.1

3. Ureidoglycolate hydrolase (UGLYCH), EC 3.5.3.19
   2 H+ + H2O + (-)-Ureidoglycolate => CO2 + Glyoxylate + 2 Ammonium  (cytosol)

Genes: WP_056948295.1, WP_054700222.1, WP_054701194.1, WP_056946707.1